Organism: Actinotalea bogoriensis 69B4 = DSM 16987. Proteins placed by automatic annotation (unreviewed entries).

Member: phosphatidylglycerol--prolipoprotein diacylglyceryl transferase (EC 2.5.1.145). Genes: lgt (N869_13890, A0A0A0C2X5)
  L-cysteinyl-[prolipoprotein] + a 1,2-diacyl-sn-glycero-3-phospho-(1'-sn-glycerol) = an S-1,2-diacyl-sn-glyceryl-L-cysteinyl-[prolipoprotein] + sn-glycerol 1-phosphate + H(+) [RHEA:56712]

Pathway: lipoprotein biosynthesis (diacylglyceryl transfer) (protein modification) in Actinotalea bogoriensis 69B4 = DSM 16987.
